Protein lipoylation via exogenous pathway in Listeria welshimeri serovar 6b str. SLCC5334

Class: Protein modification. Proteins placed by automatic annotation (unreviewed entries).

Sub-pathway: protein N(6)-(lipoyl)lysine from lipoate
Step 1 of 2: lipoate--protein ligase (EC 6.3.1.20). Genes: lwe0725 (A0AGL1), lwe0911 (A0AH47)
  L-lysyl-[lipoyl-carrier protein] + (R)-lipoate + ATP = N(6)-[(R)-lipoyl]-L-lysyl-[lipoyl-carrier protein] + AMP + diphosphate + H(+) [RHEA:49288]
Step 2 of 2: lipoyl amidotransferase (EC 2.3.1.200). Genes: lplA (lwe2516, A0ALQ2)
  N(6)-[(R)-lipoyl]-L-lysyl-[glycine-cleavage complex H protein] + L-lysyl-[lipoyl-carrier protein] = L-lysyl-[glycine-cleavage complex H protein] + N(6)-[(R)-lipoyl]-L-lysyl-[lipoyl-carrier protein] [RHEA:16413]
